Protein biosynthesis > translation initiation > Pre-Initiation Complex (PIC) module > eIF2 Met-tRNA binding factor activity
Daucus carota, MapMan bin assignment (PLAZA 5.0)

Identifier: 17.4.1.2
Parent bin: Protein biosynthesis > translation initiation > Pre-Initiation Complex (PIC) module
Child terms with annotated genes: Protein biosynthesis > translation initiation > Pre-Initiation Complex (PIC) module > eIF2 Met-tRNA binding factor activity > eIF2 Met-tRNA binding factor complex (7); Protein biosynthesis > translation initiation > Pre-Initiation Complex (PIC) module > eIF2 Met-tRNA binding factor activity > eIF2-GTP hydrolysis activating factor (eIF5) (2); Protein biosynthesis > translation initiation > Pre-Initiation Complex (PIC) module > eIF2 Met-tRNA binding factor activity > eIF2-GDP recycling complex (eIF2B) (7); Protein biosynthesis > translation initiation > Pre-Initiation Complex (PIC) module > eIF2 Met-tRNA binding factor activity > eIF2-regulatory factor (eIF5C) (1); Protein biosynthesis > translation initiation > Pre-Initiation Complex (PIC) module > eIF2 Met-tRNA binding factor activity > eIF2-alpha kinase co-activator (ILITHYIA/GCN1) (1); Protein biosynthesis > translation initiation > Pre-Initiation Complex (PIC) module > eIF2 Met-tRNA binding factor activity > eIF2-alpha kinase regulator (GCN20) (1)

Protein biosynthesis > translation initiation > Pre-Initiation Complex (PIC) module > eIF2 Met-tRNA binding factor activity > eIF2 Met-tRNA binding factor complex (7):
DCAR_023289, DCAR_030520, DCAR_027068, DCAR_002471, DCAR_000505, DCAR_031211, DCAR_004793

Protein biosynthesis > translation initiation > Pre-Initiation Complex (PIC) module > eIF2 Met-tRNA binding factor activity > eIF2-GTP hydrolysis activating factor (eIF5) (2):
- DCAR_014789
- DCAR_023122

Protein biosynthesis > translation initiation > Pre-Initiation Complex (PIC) module > eIF2 Met-tRNA binding factor activity > eIF2-GDP recycling complex (eIF2B) (7):
DCAR_021426, DCAR_015129, DCAR_011340, DCAR_007657, DCAR_031608, DCAR_006415, DCAR_022349

Protein biosynthesis > translation initiation > Pre-Initiation Complex (PIC) module > eIF2 Met-tRNA binding factor activity > eIF2-regulatory factor (eIF5C) (1):
DCAR_024893

Protein biosynthesis > translation initiation > Pre-Initiation Complex (PIC) module > eIF2 Met-tRNA binding factor activity > eIF2-alpha kinase co-activator (ILITHYIA/GCN1) (1):
DCAR_029994

Protein biosynthesis > translation initiation > Pre-Initiation Complex (PIC) module > eIF2 Met-tRNA binding factor activity > eIF2-alpha kinase regulator (GCN20) (1):
DCAR_029862
